AMP biosynthesis via de novo pathway in Desulfovibrio piger

Class: Purine metabolism. Proteins placed by automatic annotation (unreviewed entries).

Sub-pathway: AMP from IMP
Step 1 of 2: adenylosuccinate synthase (EC 6.3.4.4). Genes: purA (DESPIGER_2034, A0A1K1LGN5)
  IMP + L-aspartate + GTP = N(6)-(1,2-dicarboxyethyl)-AMP + GDP + phosphate + 2 H(+) [RHEA:15753]
Step 2 of 2: adenylosuccinate lyase (EC 4.3.2.2). Genes: DESPIGER_1977 (A0A1K1LGG3)
  N(6)-(1,2-dicarboxyethyl)-AMP = fumarate + AMP [RHEA:16853]
  (2S)-2-[5-amino-1-(5-phospho-beta-D-ribosyl)imidazole-4-carboxamido]succinate = 5-amino-1-(5-phospho-beta-D-ribosyl)imidazole-4-carboxamide + fumarate [RHEA:23920]
